Organism: Paenibacillus terrae. Proteins placed by automatic annotation (unreviewed entries).

Sub-pathway: AMP from ADP
Step 1 of 1: adenylate kinase (EC 2.7.4.3). Genes: adk (QD47_16785, A0A0D7WZV7)
  AMP + ATP = 2 ADP [RHEA:12973]

Sub-pathway: AMP from adenine
Step 1 of 1: adenine phosphoribosyltransferase (EC 2.4.2.7). Genes: apt (QD47_23140, A0A0D7WX85)
  AMP + diphosphate = 5-phospho-alpha-D-ribose 1-diphosphate + adenine [RHEA:16609]

Pathway: AMP biosynthesis via salvage pathway (purine metabolism) in Paenibacillus terrae.
